Organism: Punica granatum
Source: MapMan bin assignment (PLAZA 5.0)

ATPase component (1):
PGR004G1210

Component ARP5 (1):
PGR044G2341

Component ARP8 (1):
PGR083G1684

Component IES6 (1):
PGR042G1126

Component IES2 (1):
PGR044G2294

MapMan bin: Chromatin organisation > nucleosome remodeling > INO80 chromatin remodeling complex
Identifier: 12.4.3
Parent bin: Chromatin organisation > nucleosome remodeling
Child terms with annotated genes: Chromatin organisation > nucleosome remodeling > INO80 chromatin remodeling complex > ATPase component Ino80 (1); Chromatin organisation > nucleosome remodeling > INO80 chromatin remodeling complex > component ARP5 (1); Chromatin organisation > nucleosome remodeling > INO80 chromatin remodeling complex > component ARP8 (1); Chromatin organisation > nucleosome remodeling > INO80 chromatin remodeling complex > component IES6 (1); Chromatin organisation > nucleosome remodeling > INO80 chromatin remodeling complex > component IES2 (1)
